Organism: Oryza brachyantha

Inferred computationally, by protein orthology, from the curated rice pathway; names of forms and residue numbers follow that pathway's proteins.

Steps, following the curated links (steps without a link are placed after those that make their inputs):

(1) Branched-chain amino acid aminotransferase
Inputs: 2OG + L-Val
Outputs: KIV + L-Glu
Compartment: cytosol
Catalyst: branched-chain-amino-acid transaminase, branched-chain-amino-acid:2-oxoglutarate transaminase activity (EC 2.6.1.42)
Where:
  2OG = 2-oxoglutarate(2-)
  L-Val = L-valine zwitterion
  KIV = 3-methyl-2-oxobutanoate
  L-Glu = L-glutamate(1-)
  branched-chain-amino-acid transaminase = any of LOC102712203, LOC102707583, OB03G10480
Follows, from another pathway: dihydroxy-acid dehydratase
Leads to: step 2

(2) 3-methyl-2-oxobutanoate hydroxymethyltransferase
Inputs: 5,10-methylene-THF + KIV + H2O
Outputs: 2-dehydropantoate + THF
Compartment: cytosol
Catalyst: 3-methyl-2-oxobutanoate hydroxymethyltransferase, 3-methyl-2-oxobutanoate hydroxymethyltransferase activity (EC 2.1.2.11)
Where:
  5,10-methylene-THF = (6R)-5,10-methylenetetrahydrofolic acid
  2-dehydropantoate = 2-dehydropantoic acid
  THF = (6S)-5,6,7,8-tetrahydrofolate(2-)
  3-methyl-2-oxobutanoate hydroxymethyltransferase = any of OB01G18110, OB01G18120

(3) Pantoate--beta-alanine ligase
Inputs: L-pantoate + b-Ala + ATP
Outputs: PanK + PPi + AMP
Compartment: cytosol
Catalyst: LOC102716668, pantoate-beta-alanine ligase activity (EC 6.3.2.1)
Where:
  L-pantoate = (R)-pantoate
  b-Ala = beta-alanine zwitterion
  PanK = (R)-pantothenate
Leads on, in another pathway, to: Pantothenate kinase

Genes (6): LOC102707583, LOC102712203, LOC102716668, OB01G18110, OB01G18120, OB03G10480

Pathway: Pantothenate biosynthesis II
Plant Reactome R-OBR-1119544; GO: pantothenate biosynthetic process (GO:0015940)

Part of: Cofactor biosyntheses